Pathway: Nitrogen metabolism - Phycicoccus sp. HDW14
KEGG pathway phw00910
Organism: Phycicoccus sp. HDW14 (Prokaryotes > Bacteria > Actinomycetota > Phycicoccus)
The steps and any description are KEGG's general ones. This genome's genes are matched to them by orthology.
Class: Metabolism > Energy metabolism

The biological process of the nitrogen cycle is a complex interplay among different microorganisms catalyzing different reactions, where nitrogen is found in various oxidation states ranging from +5 in nitrate to -3 in ammonia. The core nitrogen cycle involves four reduction pathways and two oxidation pathways. Nitrogen fixation is the process of reducing atmospheric molecular nitrogen to ammonia, a biologically useful reduced form incorporated into amino acids and other vital compounds. The ability of fixing atmospheric nitrogen by the nitrogenase enzyme complex is present in restricted prokaryotes (diazotrophs). The other reduction pathways are assimilatory nitrate reduction and dissimilatory nitrate reduction both for conversion to ammonia, and denitrification. Denitrification is a respiration in which nitrate or nitrite is reduced as a terminal electron acceptor under low oxygen or anoxic conditions, producing gaseous nitrogen compounds (N2, NO and N2O) to the atmosphere. The two oxidation pathways are nitrification and anaerobic ammonium oxidation (anammox). Nitrification is the oxidation of ammonia (NH3) with oxygen into nitrite followed by the oxidation of nitrite into nitrate. The first step is performed by ammonia-oxidizing microorganisms (e.g., Nitrosomonas and Nitrosococcus) and the second step by nitrite-oxidizing microorganisms (e.g., Nitrobacter). Anammox is a biochemical process of oxidizing ammonium (NH4+) into dinitrogen gas (N2) using nitrite as an electron acceptor. It occurs in the anammoxosome, a membrane bound compartment inside the cytoplasm, of anammox bacteria (e.g., Planctomycetes).

Reactions
Nitrite => Nitric oxide. Nitric oxide + H2O + Ferricytochrome c <=> Nitrite + Ferrocytochrome c + H+ (R00783, EC 1.7.2.1). Catalysed by nitrite reductase (NO-forming): G7075_12770.
Nitrite => Nitric oxide. Nitric oxide + H2O + Oxidized azurin <=> Nitrite + Reduced azurin + H+ (R00785, EC 1.7.2.1). Catalysed by nitrite reductase (NO-forming): G7075_12770.
Nitrate <=> Nitrite. Nitrite + Acceptor + H2O <=> Nitrate + Reduced acceptor (R00798, EC 1.7.99.-). Catalysed by nitrate reductase / nitrite oxidoreductase, beta subunit: narH (G7075_12730); nitrate reductase gamma subunit: narI (G7075_12720).
Nitrate => Nitrite. Nitrate + Hydroquinone <=> Nitrite + Quinone + H2O (R09497, EC 1.7.5.1). Catalysed by nitrate reductase / nitrite oxidoreductase, beta subunit: narH; nitrate reductase gamma subunit: narI.
Carbamoyl phosphate => Carbamate. ATP + Carbamate <=> ADP + Carbamoyl phosphate (R01395, EC 2.7.2.2). Catalysed by carbamate kinase: arcC (G7075_08225), G7075_11345.
Ammonia => L-Glutamine. ATP + L-Glutamate + Ammonia <=> ADP + Orthophosphate + L-Glutamine (R00253, EC 6.3.1.2). Catalysed by glutamine synthetase: G7075_03200, glnA (G7075_05065), glnA (G7075_08000).
L-Glutamate <=> Ammonia. L-Glutamate + NADP+ + H2O <=> 2-Oxoglutarate + Ammonia + NADPH + H+ (R00248, EC 1.4.1.13). Catalysed by glutamate synthase (NADPH) large chain: gltB (G7075_07385); glutamate synthase (NADPH) small chain: G7075_07380.
L-Glutamine => L-Glutamate. 2 L-Glutamate + NADP+ <=> L-Glutamine + 2-Oxoglutarate + NADPH + H+ (R00114, EC 1.4.1.13). Catalysed by glutamate synthase (NADPH) large chain: gltB; glutamate synthase (NADPH) small chain: G7075_07380.
CO2 => HCO3-. HCO3- + H+ <=> CO2 + H2O (R10092, EC 4.2.1.1). Catalysed by carbonic anhydrase: G7075_01410.

Other genes on the map
G7075_12745: NarK/NasA family nitrate transporter [K02575]
G7075_12750: MFS transporter [K02575]
